A KEGG organism pathway
Organism: Paenibacillus taichungensis (Prokaryotes > Bacteria > Bacilli > Paenibacillus)
Genes are placed on KEGG's reference pathway by orthology. The organism may not use every step.
Only part of this genome's gene assignments is listed here.

Interactions and regulation (reference wiring, genes placed by orthology):
  Orthophosphate is linked to pnpS (relation type not given).

Genes:
  glsA (ACJYJG_21390): glutaminase [K01425; EC 3.5.1.2]
  wecB (ACJYJG_25510): UDP-N-acetylglucosamine 2-epimerase (non-hydrolysing) [K01791; EC 5.1.3.14]
  wecB (ACJYJG_28495): UDP-N-acetylglucosamine 2-epimerase (non-hydrolysing) [K01791; EC 5.1.3.14]
  glnA (ACJYJG_09415): glutamine synthetase [K01915; EC 6.3.1.2]
  glnA (ACJYJG_19415): glutamine synthetase [K01915; EC 6.3.1.2]
  dnaA (ACJYJG_00005): chromosomal replication initiator protein [K02313]
  flgM (ACJYJG_28260): negative regulator of flagellin synthesis FlgM [K02398]
  rpoN (ACJYJG_06105): RNA polymerase sigma-54 factor [K03092]
  ACJYJG_02730: methyl-accepting chemotaxis protein [K03406]
  ACJYJG_15705: CHASE3 domain-containing protein [K03407; EC 2.7.13.3]
  csrA (ACJYJG_28230): carbon storage regulator [K03563]
  uraH (ACJYJG_16000): 5-hydroxyisourate hydrolase [K07127; EC 3.5.2.17]
  ACJYJG_03280: M15 family metallopeptidase [K07260; EC 3.4.17.14]
  pnpS (ACJYJG_09910): two-component system, OmpR family, phosphate regulon sensor histidine kinase PhoR [K07636; EC 2.7.13.3]
  spo0A (ACJYJG_20910): two-component system, response regulator, stage 0 sporulation protein A [K07699]
  ACJYJG_18165: sensor histidine kinase [K07718; EC 2.7.13.3]
  ACJYJG_18820: sensor histidine kinase [K07718; EC 2.7.13.3]
  ACJYJG_24135: sensor histidine kinase [K07718; EC 2.7.13.3]
  ACJYJG_08275: ABC transporter ATP-binding protein [K09814; EC 7.6.2.-]
  ACJYJG_13510: sensor histidine kinase [K11633; EC 2.7.13.3]
  vanG (ACJYJG_15085): D-alanine---D-serine ligase [K18856; EC 6.3.2.35]
  ACJYJG_17085: ATP-binding protein [K20487; EC 2.7.13.3]

This pathway is Two-component system - Paenibacillus taichungensis.
KEGG pathway ptac02020
Class: Environmental Information Processing > Signal transduction
